Cysteine and methionine metabolism - Methylococcus capsulatus
KEGG pathway mca00270
Organism: Methylococcus capsulatus (Prokaryotes > Bacteria > other Gammaproteobacteria > Methylococcus)
Derived from the reference map by orthology, which does not show that the pathway is active here.
Class: Metabolism > Amino acid metabolism

Cysteine and methionine are sulfur-containing amino acids. Cysteine is synthesized from serine through different pathways in different organism groups. In bacteria and plants, cysteine is converted from serine (via acetylserine) by transfer of hydrogen sulfide. In animals, methionine-derived homocysteine is used as sulfur source and its condensation product with serine (cystathionine) is converted to cysteine. Cysteine is metabolized to pyruvate in multiple routes. Methionine is an essential amino acid, which animals cannot synthesize. In bacteria and plants, methionine is synthesized from aspartate. S-Adenosylmethionine (SAM), synthesized from methionine and ATP, is a methyl group donor in many important transfer reactions including DNA methylation for regulation of gene expression. SAM may also be used to regenerate methionine in the methionine salvage pathway.

Cysteine biosynthesis, serine => cysteine (module M00021, complete in this genome)
1) L-Serine <=> O-Acetyl-L-serine. L-Serine + Acetyl-CoA <=> O-Acetyl-L-serine + CoA (R00586, EC 2.3.1.30). Catalysed by serine O-acetyltransferase: cysE-2 (MCA2611), cysE-1 (MCA1830), MCA1436.
2) O-Acetyl-L-serine + Hydrogen sulfide => L-Cysteine. O-Acetyl-L-serine + Hydrogen sulfide <=> L-Cysteine + Acetate (R00897, EC 2.5.1.47). Catalysed by cysteine synthase: cysK (MCA1022).

Methionine salvage pathway (module M00034, partly present)
1) L-Methionine => S-Adenosyl-L-methionine. Orthophosphate + Diphosphate + S-Adenosyl-L-methionine <=> ATP + L-Methionine + H2O (R00177, EC 2.5.1.6). Catalysed by S-adenosylmethionine synthetase: metK-2 (MCA0450), metK-1 (MCA0139).
2) S-Adenosyl-L-methionine => S-Adenosylmethioninamine. S-Adenosyl-L-methionine + H+ <=> S-Adenosylmethioninamine + CO2 (R00178, EC 4.1.1.50). Catalysed by S-adenosylmethionine decarboxylase: speD (MCA1749).
3) S-Adenosylmethioninamine => 5'-Methylthioadenosine. S-Adenosylmethioninamine + Putrescine <=> 5'-Methylthioadenosine + Spermidine (R01920, EC 2.5.1.16). Catalysed by spermidine synthase: speE (MCA2046), MCA1034.
4) 5'-Methylthioadenosine => 5-Methylthio-D-ribose. 5'-Methylthioadenosine + H2O <=> Adenine + 5-Methylthio-D-ribose (R01401, EC 3.2.2.9). Catalysed by adenosylhomocysteine nucleosidase: MCA0811.
5) 5-Methylthio-D-ribose => S-Methyl-5-thio-D-ribose 1-phosphate. Reaction R04143. No gene is listed for this step.
Alternative to steps 4-5: 5'-Methylthioadenosine => S-Methyl-5-thio-D-ribose 1-phosphate. 5'-Methylthioadenosine + Orthophosphate <=> Adenine + S-Methyl-5-thio-D-ribose 1-phosphate (R01402, EC 2.4.2.28). Catalysed by purine-nucleoside/S-methyl-5'-thioadenosine phosphorylase / adenosine deaminase: MCA0973.
6) S-Methyl-5-thio-D-ribose 1-phosphate <=> S-Methyl-5-thio-D-ribulose 1-phosphate (R04420, EC 5.3.1.23). Catalysed by methylthioribose-1-phosphate isomerase: MCA1974.
7) S-Methyl-5-thio-D-ribulose 1-phosphate => 2,3-Diketo-5-methylthiopentyl-1-phosphate. S-Methyl-5-thio-D-ribulose 1-phosphate <=> 2,3-Diketo-5-methylthiopentyl-1-phosphate + H2O (R07392, EC 4.2.1.109). Catalysed by methylthioribulose-1-phosphate dehydratase: MCA0799.
8) 2,3-Diketo-5-methylthiopentyl-1-phosphate => 2-Hydroxy-3-keto-5-methylthiopentenyl-1-phosphate. Reaction R07393. No gene is listed for this step.
9) 2-Hydroxy-3-keto-5-methylthiopentenyl-1-phosphate => 1,2-Dihydroxy-5-(methylthio)pent-1-en-3-one. Reaction R07394. No gene is listed for this step.
Alternative to steps 8-9: 2,3-Diketo-5-methylthiopentyl-1-phosphate => 1,2-Dihydroxy-5-(methylthio)pent-1-en-3-one. 2,3-Diketo-5-methylthiopentyl-1-phosphate + H2O <=> 1,2-Dihydroxy-5-(methylthio)pent-1-en-3-one + Orthophosphate (R07395, EC 3.1.3.77). Catalysed by enolase-phosphatase E1: MCA0797.
10) 1,2-Dihydroxy-5-(methylthio)pent-1-en-3-one => 4-Methylthio-2-oxobutanoic acid. 1,2-Dihydroxy-5-(methylthio)pent-1-en-3-one + Oxygen <=> 4-Methylthio-2-oxobutanoic acid + Formate (R07364, EC 1.13.11.54). Catalysed by 1,2-dihydroxy-3-keto-5-methylthiopentene dioxygenase: MCA0798.
11) 4-Methylthio-2-oxobutanoic acid => L-Methionine. Reaction R07396 or R12507. No gene is listed for this step.

Methionine biosynthesis, aspartate => homoserine => methionine (module M00017, partly present)
1) L-Aspartate => 4-Phospho-L-aspartate. ATP + L-Aspartate <=> ADP + 4-Phospho-L-aspartate (R00480, EC 2.7.2.4). Catalysed by aspartate kinase: MCA0390.
2) 4-Phospho-L-aspartate => L-Aspartate 4-semialdehyde. L-Aspartate 4-semialdehyde + Orthophosphate + NADP+ <=> 4-Phospho-L-aspartate + NADPH + H+ (R02291, EC 1.2.1.11). Catalysed by aspartate-semialdehyde dehydrogenase: asd (MCA2062).
3) L-Aspartate 4-semialdehyde <=> L-Homoserine. L-Homoserine + NAD+ <=> L-Aspartate 4-semialdehyde + NADH + H+ (R01773, EC 1.1.1.3). Catalysed by homoserine dehydrogenase: hom (MCA0597). Alternatively: L-Homoserine + NADP+ <=> L-Aspartate 4-semialdehyde + NADPH + H+ (R01775, EC 1.1.1.3). Catalysed by homoserine dehydrogenase: hom.
4) L-Homoserine <=> O-Succinyl-L-homoserine. Succinyl-CoA + L-Homoserine <=> CoA + O-Succinyl-L-homoserine (R01777, EC 2.3.1.46). Catalysed by homoserine O-succinyltransferase/O-acetyltransferase: MCA1876.
5) O-Succinyl-L-homoserine => L-Cystathionine. Reaction R03260. No gene is listed for this step.
6) From the product of step 3: L-Homoserine => O-Phospho-L-homoserine. Reaction R01771. No gene is listed for this step.
7) O-Phospho-L-homoserine => L-Cystathionine. Reaction R13363. No gene is listed for this step.
8) L-Cystathionine => L-Homocysteine. L-Cystathionine + H2O <=> L-Homocysteine + Ammonia + Pyruvate (R01286, EC 4.4.1.13). Catalysed by cysteine-S-conjugate beta-lyase: MCA1021.
9) L-Homocysteine => L-Methionine. 5-Methyltetrahydrofolate + L-Homocysteine <=> Tetrahydrofolate + L-Methionine (R00946, EC 2.1.1.13). Catalysed by 5-methyltetrahydrofolate--homocysteine methyltransferase: metH (MCA1545). Alternatively: 5-Methyltetrahydropteroyltri-L-glutamate + L-Homocysteine <=> Tetrahydropteroyltri-L-glutamate + L-Methionine (R04405, EC 2.1.1.14). Catalysed by 5-methyltetrahydropteroyltriglutamate--homocysteine methyltransferase: metE (MCA2260).

Methionine degradation (module M00035, partly present)
1) L-Methionine => S-Adenosyl-L-methionine. Reaction R00177 (metK-2, metK-1), as in step 1 of module M00034.
2) S-Adenosyl-L-methionine => S-Adenosyl-L-homocysteine. S-Adenosyl-L-methionine + DNA cytosine <=> S-Adenosyl-L-homocysteine + 5-Methylcytosine in DNA (R04858, EC 2.1.1.37). Catalysed by DNA (cytosine-5)-methyltransferase 1: MCA1616.
3) S-Adenosyl-L-homocysteine => L-Homocysteine. S-Adenosyl-L-homocysteine + H2O <=> Adenosine + L-Homocysteine (R00192, EC 3.13.2.1). Catalysed by adenosylhomocysteinase: ahcY (MCA0138).
4) L-Serine + L-Homocysteine => L-Cystathionine. Reaction R01290. No gene is listed for this step.

Further reactions
S-Adenosyl-L-homocysteine => S-Ribosyl-L-homocysteine. S-Adenosyl-L-homocysteine + H2O <=> S-Ribosyl-L-homocysteine + Adenine (R00194, EC 3.2.2.9). Catalysed by adenosylhomocysteine nucleosidase: MCA0811.
5'-Methylthioadenosine => 5'-S-Methyl-5'-thioinosine. 5'-Methylthioadenosine + H2O <=> 5'-S-Methyl-5'-thioinosine + Ammonia (R09660, EC 3.5.4.31). Catalysed by 5-methylthioadenosine/S-adenosylhomocysteine deaminase: MCA1273.
5'-S-Methyl-5'-thioinosine => S-Methyl-5-thio-D-ribose 1-phosphate. 5'-S-Methyl-5'-thioinosine + Orthophosphate <=> Hypoxanthine + S-Methyl-5-thio-D-ribose 1-phosphate (R09668, EC 2.4.2.44). Catalysed by 5'-methylthioinosine phosphorylase: MCA1986.
1,2-Dihydroxy-5-(methylthio)pent-1-en-3-one => 3-(Methylthio)propanoate. 1,2-Dihydroxy-5-(methylthio)pent-1-en-3-one + Oxygen <=> 3-(Methylthio)propanoate + Formate + CO (R07363, EC 1.13.11.53). Catalysed by 1,2-dihydroxy-3-keto-5-methylthiopentene dioxygenase: MCA0798.
S-Inosyl-L-homocysteine => S-Adenosyl-L-homocysteine. S-Adenosyl-L-homocysteine + H2O <=> S-Inosyl-L-homocysteine + Ammonia (R00193, EC 3.5.4.28). Catalysed by 5-methylthioadenosine/S-adenosylhomocysteine deaminase: MCA1273.
L-Homoserine => O-Acetyl-L-homoserine. Acetyl-CoA + L-Homoserine <=> CoA + O-Acetyl-L-homoserine (R01776, EC 2.3.1.31). Catalysed by homoserine O-succinyltransferase/O-acetyltransferase: MCA1876.
2-Oxobutanoate <=> (S)-2-Aminobutanoate. (S)-2-Aminobutanoate + 2-Oxoglutarate <=> 2-Oxobutanoate + L-Glutamate (R10991, EC 2.6.1.42). Catalysed by branched-chain amino acid aminotransferase: ilvE (MCA2344).
(S)-2-Aminobutanoate => gamma-L-Glutamyl-L-2-aminobutyrate. ATP + L-Glutamate + (S)-2-Aminobutanoate <=> ADP + Orthophosphate + gamma-L-Glutamyl-L-2-aminobutyrate (R10993, EC 6.3.2.2). Catalysed by glutamate---cysteine ligase: gshA (MCA2467).
gamma-L-Glutamyl-L-2-aminobutyrate => Ophthalmate. ATP + gamma-L-Glutamyl-L-2-aminobutyrate + Glycine <=> ADP + Orthophosphate + Ophthalmate (R10994, EC 6.3.2.3). Catalysed by glutathione synthase: gshB (MCA2338).
O-Succinyl-L-homoserine => L-Homocysteine. O-Succinyl-L-homoserine + Hydrogen sulfide <=> L-Homocysteine + Succinate (R01288, EC 2.5.1.-). Catalysed by O-succinylhomoserine sulfhydrylase: metZ (MCA2488).
L-Cysteine <=> Pyruvate. L-Cysteine + H2O <=> Hydrogen sulfide + Pyruvate + Ammonia (R00782, EC 4.4.1.13). Catalysed by cysteine-S-conjugate beta-lyase: MCA1021.
3-Sulfino-L-alanine => 3-Sulfinylpyruvate. 3-Sulfino-L-alanine + 2-Oxoglutarate <=> 3-Sulfinylpyruvate + L-Glutamate (R02619, EC 2.6.1.1). Catalysed by aspartate aminotransferase: MCA2202.
Mercaptopyruvate => Pyruvate. Mercaptopyruvate + Thioredoxin <=> Hydrogen sulfide + Pyruvate + Thioredoxin disulfide (R03105, EC 2.8.1.2). Catalysed by thiosulfate/3-mercaptopyruvate sulfurtransferase: sseA (MCA1555).
L-Cysteine <=> Mercaptopyruvate. L-Cysteine + 2-Oxoglutarate <=> Mercaptopyruvate + Glutamate (R00896, EC 2.6.1.1). Catalysed by aspartate aminotransferase: MCA2202.
L-Cysteate <=> 3-Sulfopyruvate. L-Cysteate + 2-Oxoglutarate <=> 3-Sulfopyruvate + L-Glutamate (R02433, EC 2.6.1.1). Catalysed by aspartate aminotransferase: MCA2202.
L-Cystine => Thiocysteine. L-Cystine + H2O <=> Pyruvate + Ammonia + Thiocysteine (R02408, EC 4.4.1.13). Catalysed by cysteine-S-conjugate beta-lyase: MCA1021.
O-Phospho-L-serine <=> 3-Phosphonooxypyruvate. O-Phospho-L-serine + 2-Oxoglutarate <=> 3-Phosphonooxypyruvate + L-Glutamate (R04173, EC 2.6.1.52). Catalysed by phosphoserine aminotransferase: serC (MCA1420).
O-Phospho-L-serine => L-Cysteine. O-Phospho-L-serine + Hydrogen sulfide <=> L-Cysteine + Orthophosphate (R07274, EC 2.5.1.47). Catalysed by cysteine synthase: cysK.
O-Acetyl-L-serine => S-Sulfo-L-cysteine. O-Acetyl-L-serine + Thiosulfate <=> S-Sulfo-L-cysteine + Acetate (R03132, EC 2.5.1.144). Catalysed by S-sulfo-L-cysteine synthase (O-acetyl-L-serine-dependent): cysM (MCA1899).
(2R)-3-Sulfolactate <=> 3-Sulfopyruvate. (2R)-3-Sulfolactate + NAD+ <=> 3-Sulfopyruvate + NADH + H+ (R07136, EC 1.1.1.37). Catalysed by malate dehydrogenase: mdh (MCA0610).

Compounds on the reference map, across all species
S-Adenosyl-L-methionine; S-Adenosyl-L-homocysteine; Pyruvate; L-Alanine; L-Aspartate; Glutathione; Sulfate; L-Serine; L-Methionine; Sulfite; L-Cysteine; 2-Oxobutanoate; L-Homocysteine; 5'-Methylthioadenosine; 3-Phospho-D-glycerate; L-Homoserine; Hydrogen sulfide; Methanethiol; L-Aspartate 4-semialdehyde; L-Cystine; L-Cysteate; 3-Sulfino-L-alanine; D-Cysteine; Mercaptopyruvate; O-Acetyl-L-serine; O-Phospho-L-serine; O-Acetyl-L-homoserine; O-Phospho-L-homoserine; O-Succinyl-L-homoserine; S-Adenosylmethioninamine; 4-Methylthio-2-oxobutanoic acid; 1-Aminocyclopropane-1-carboxylate; L-Homocystine; Thiocysteine; Dehydroalanine; L-Cystathionine; (S)-2-Aminobutanoate; L-Methionine S-oxide; 4-Phospho-L-aspartate; 5-Methylthio-D-ribose; N-Formylmethionine; 3-Phosphonooxypyruvate; S-Inosyl-L-homocysteine; S-Ribosyl-L-homocysteine; S-Methyl-5-thio-D-ribose 1-phosphate; S-Methyl-5-thio-D-ribulose 1-phosphate; Nicotianamine; Aminoacyl-L-methionine; S-Glutathionyl-L-cysteine; 3-Sulfinylpyruvate; 3-Sulfopyruvate; 3-Mercaptolactate; S-Sulfo-L-cysteine; Ethylene; 3-(Methylthio)propanoate; Sulfur dioxide; 1-Deoxy-D-xylulose 5-phosphate; HSO3-; (S)-3-Sulfolactate; (2R)-3-Sulfolactate; 1,2-Dihydroxy-5-(methylthio)pent-1-en-3-one; 2,3-Diketo-5-methylthiopentyl-1-phosphate; 2-Hydroxy-3-keto-5-methylthiopentenyl-1-phosphate; N-Acyl-L-homoserine lactone; 5'-S-Methyl-5'-thioinosine; gamma-L-Glutamyl-L-2-aminobutyrate; Ophthalmate; S-Methyl-1-thio-D-xylulose 5-phosphate

Modules complete in this genome
Cysteine biosynthesis, serine => cysteine (M00021)

Related pathways
Glycolysis / Gluconeogenesis; Alanine, aspartate and glutamate metabolism; Glycine, serine and threonine metabolism; Valine, leucine and isoleucine biosynthesis; Taurine and hypotaurine metabolism; Glutathione metabolism; Pyruvate metabolism; Propanoate metabolism; Pantothenate and CoA biosynthesis; Terpenoid backbone biosynthesis; Sulfur metabolism
